Organism: Flavobacterium petrolei. Proteins placed by automatic annotation (unreviewed entries).

Sub-pathway: glutaryl-CoA from L-lysine
Step 6 of 6: dihydrolipoyllysine-residue succinyltransferase (EC 2.3.1.61). Genes: odhB (DR871_005360, A0A482U0A8)
  N(6)-[(R)-dihydrolipoyl]-L-lysyl-[protein] + succinyl-CoA = N(6)-[(R)-S(8)-succinyldihydrolipoyl]-L-lysyl-[protein] + CoA [RHEA:15213]

Pathway: L-lysine degradation via saccharopine pathway (amino-acid degradation) in Flavobacterium petrolei.
